# Orai1
Organism: Mus musculus (translated from human by orthology)
Identifier: Q8BWG9
Protein name: Calcium release-activated calcium channel protein 1

Regulation collected from pathway and interaction resources:
- Stim1 (Stromal interaction molecule 1) activates Orai1 [BioGRID, HINT, IntAct, KEGG-MEDICUS, Lit-BM-17, SPIKE, Wang; PMID 22446186, 35439114, 19249086, 19706554, 20418871, 21876174, 22451904, 22464749, 24351972, 24954132, 24996186, 30481768, 21427704]
- Prkcb (Protein kinase C beta type) inhibits Orai1 [PhosphoSite, REACH, SIGNOR, iPTMnet; PMID 20534587, 23144458, 23052215, 23454861, 23890116]
- Prkaca (cAMP-dependent protein kinase catalytic subunit alpha) activates Orai1 [KEGG, PhosphoSite; PMID 26269433, 31036819, 31652779]
- Signalling regulators without a cited paper, each activates Orai1: Itpr1 [Cui2007, Wang]
- Signalling regulators without a cited paper, each acts on Orai1: Prkg1 [PhosphoSite, iPTMnet]
- Phosphorylation at Ser27 by Prkcb [PhosphoSite, REACH, SIGNOR; PMID 20534587, 23052215, 23890116]
- Phosphorylation at Ser30 by Prkcb [PhosphoSite, REACH, SIGNOR; PMID 20534587, 23454861, 23890116]
- Phosphorylation at Ser34 by Prkaca [PhosphoSite]; Prkg1 [PhosphoSite]
- Binding partners, no direction known: Orai1 [DIP, HINT, IntAct, Lit-BM-17; PMID 18757751, 20018736, 20194792, 19249086, 24351972, 24996186]; Orai3 [DIP, HINT, IntAct, Lit-BM-17; PMID 19887627, 24954132]; Trpc6 [HPRD, TRIP; PMID 17360584, 19260825]